Organism: Indolivaga macrotermitis. Proteins placed by automatic annotation (unreviewed entries).

Sub-pathway: protein N(6)-(lipoyl)lysine from lipoate
Step 1 of 2: lipoate--protein ligase (EC 6.3.1.20). Genes: SAMN05444362_11263 (A0A1M5FNW8)
  L-lysyl-[lipoyl-carrier protein] + (R)-lipoate + ATP = N(6)-[(R)-lipoyl]-L-lysyl-[lipoyl-carrier protein] + AMP + diphosphate + H(+) [RHEA:49288]

Not placed at a step:
Other members. Genes: SAMN05444362_11292 (A0A1M5FRS1)

Pathway: protein lipoylation via exogenous pathway (protein modification) in Indolivaga macrotermitis.
